A KEGG organism pathway
Organism: Fusobacterium periodonticum (Prokaryotes > Bacteria > Fusobacteriota > Fusobacterium)
Genes are placed on KEGG's reference pathway by orthology. The organism may not use every step.

## Genes
C4N17_10815: type II secretion system protein GspD [K02453]
C4N17_10780: type II secretion system protein [K02456]
C4N17_10770: type II/IV secretion system protein [K02454; EC 7.4.2.8]
secD (C4N17_00615): protein translocase subunit SecD [K03072]
secF (C4N17_00620): protein translocase subunit SecF [K03074]
secE (C4N17_09520): preprotein translocase subunit SecE [K03073]
secG (C4N17_04810): preprotein translocase subunit SecG [K03075]
C4N17_11970: preprotein translocase subunit SecY [K03076]
yajC (C4N17_04805): preprotein translocase subunit YajC [K03210]
C4N17_10925: protein translocase component YidC [K03217]
C4N17_01865: preprotein translocase subunit SecA [K03070; EC 7.4.2.8]
C4N17_03175: signal recognition particle-docking protein FtsY [K03110]
C4N17_08040: signal recognition particle protein [K03106; EC 3.6.5.4]

Name of this pathway: Bacterial secretion system - Fusobacterium periodonticum
KEGG pathway fpei03070
Class: Environmental Information Processing > Membrane transport

Gram-negative bacteria secrete a wide range of proteins whose functions include biogenesis of organelles, such as pilli and flagella, nutrient acquisition, virulence, and efflux of drugs and other toxins. Six distinct secretion systems have been shown to mediate protein export through the inner and outer membranes of Gram-negative bacteria. These pathways are highly conserved throughout the Gram-negative bacterial species. In Gram-positive bacteria, secreted proteins are commonly translocated across the single membrane by the Sec pathway or the two-arginine (Tat) pathway.
